A KEGG organism pathway
Organism: Candidatus Absconditicoccus praedator (Prokaryotes > Bacteria > Bacteria incertae sedis > Absconditicoccus)
Derived from the reference map by orthology, which does not show that the pathway is active here.

Genes
* HLG78_05255: 3'-5' exoribonuclease [K02342; EC 2.7.7.7]
* dnaE (HLG78_04330): DNA polymerase III subunit alpha [K02337; EC 2.7.7.7]
* dnaX (HLG78_01290): DNA polymerase III subunit gamma/tau [K02343; EC 2.7.7.7]
* HLG78_04585: AAA family ATPase [K02341; EC 2.7.7.7]
* holA (HLG78_00230): DNA polymerase III subunit delta [K02340; EC 2.7.7.7]
* dnaN (HLG78_05165): DNA polymerase III subunit beta [K02338; EC 2.7.7.7]
* dnaB (HLG78_05120): replicative DNA helicase [K02314; EC 5.6.2.3]
* HLG78_02515: DNA primase [K02316; EC 2.7.7.101]
* ssb (HLG78_00060): single-stranded DNA-binding protein [K03111]
* HLG78_01640: single-stranded DNA-binding protein [K03111]
* rnhA (HLG78_03565): ribonuclease HI [K03469; EC 3.1.26.4]
* HLG78_02990: ribonuclease HII [K03470; EC 3.1.26.4]
* ligA (HLG78_04280): NAD-dependent DNA ligase LigA [K01972; EC 6.5.1.2]

The pathway described above: DNA replication - Candidatus Absconditicoccus praedator
KEGG pathway aprd03030
Class: Genetic Information Processing > Replication and repair
